1,6-anhydro-N-acetylmuramate degradation in Nocardia arthritidis

Class: Amino-sugar metabolism. Proteins placed by automatic annotation (unreviewed entries).

Member: anhydro-N-acetylmuramic acid kinase (EC 2.7.1.170). Genes: anmK (F5544_35765, A0A6G9YPY6)
  1,6-anhydro-N-acetyl-beta-muramate + ATP + H2O = N-acetyl-D-muramate 6-phosphate + ADP + H(+) [RHEA:24952]
